MapMan bin: Multi-process regulation > YDA-MAPK signalling module
Species: Cucumis sativus
Database: MapMan bin assignment (MapMan store resource 536)
Identifier: 27.14
Parent bin: Multi-process regulation
Child terms with annotated genes: Multi-process regulation > YDA-MAPK signalling module > MAP3K kinase (YDA) (2); Multi-process regulation > YDA-MAPK signalling module > MAP2K kinase (MKK4/5) (2); Multi-process regulation > YDA-MAPK signalling module > MAPK kinase (MPK3/6) (2)

Multi-process regulation > YDA-MAPK signalling module > MAP3K kinase (YDA) (2):
- csav3_3g017270
- csav3_5g004750

Multi-process regulation > YDA-MAPK signalling module > MAP2K kinase (MKK4/5) (2):
csav3_3g031180, csav3_ung227810

Multi-process regulation > YDA-MAPK signalling module > MAPK kinase (MPK3/6) (2):
csav3_6g032360 csav3_1g033530
